Tetrahydrofolate interconversion in Paracidovorax konjaci

Class: One-carbon metabolism. Proteins placed by automatic annotation (unreviewed entries).

Member: glycine hydroxymethyltransferase (EC 2.1.2.1). Genes: glyA (SAMN04489710_103225, A0A1I1T9L4)
  (6R)-5,10-methylene-5,6,7,8-tetrahydrofolate + glycine + H2O = (6S)-5,6,7,8-tetrahydrofolate + L-serine [RHEA:15481]
Member: methylenetetrahydrofolate reductase (NADH) (EC 1.5.1.54); methylenetetrahydrofolate reductase [NAD(P)H] (EC 1.5.1.20). Genes: SAMN04489710_10285 (A0A1I1SBC5)
  (6S)-5-methyl-5,6,7,8-tetrahydrofolate + NAD(+) = (6R)-5,10-methylene-5,6,7,8-tetrahydrofolate + NADH + H(+) [RHEA:19821]
Member: methylenetetrahydrofolate dehydrogenase (NADP(+)) (EC 1.5.1.5); methenyltetrahydrofolate cyclohydrolase (EC 3.5.4.9). Genes: folD (SAMN04489710_12517, A0A1I1ZC19)
  (6R)-5,10-methylene-5,6,7,8-tetrahydrofolate + NADP(+) = (6R)-5,10-methenyltetrahydrofolate + NADPH [RHEA:22812]
  (6R)-5,10-methenyltetrahydrofolate + H2O = (6R)-10-formyltetrahydrofolate + H(+) [RHEA:23700]
